Organism: Methylobacterium nodulans ORS 2060. Proteins placed by automatic annotation (unreviewed entries).

Sub-pathway: N(2)-acetyl-L-ornithine from L-glutamate
Step 1 of 4: amino-acid N-acetyltransferase (EC 2.3.1.1); glutamate N-acetyltransferase (EC 2.3.1.35). Genes: argJ (Mnod_1714, B8IR02)
  L-glutamate + acetyl-CoA = N-acetyl-L-glutamate + CoA + H(+) [RHEA:24292]
  N(2)-acetyl-L-ornithine + L-glutamate = N-acetyl-L-glutamate + L-ornithine [RHEA:15349]
Step 3 of 4: N-acetyl-gamma-glutamyl-phosphate reductase (EC 1.2.1.38). Genes: argC (Mnod_5337, B8ILI3)
  N-acetyl-L-glutamate 5-semialdehyde + phosphate + NADP(+) = N-acetyl-L-glutamyl 5-phosphate + NADPH + H(+) [RHEA:21588]
Step 4 of 4: acetylornithine transaminase (EC 2.6.1.11). Genes: argD (Mnod_7457, B8IN78)
  N(2)-acetyl-L-ornithine + 2-oxoglutarate = N-acetyl-L-glutamate 5-semialdehyde + L-glutamate [RHEA:18049]

Sub-pathway: carbamoyl phosphate from bicarbonate
Step 1 of 1: carbamoyl-phosphate synthase (glutamine-hydrolyzing) (EC 6.3.5.5). Genes: carA (Mnod_4526, B8ID02)
  hydrogencarbonate + L-glutamine + 2 ATP + H2O = carbamoyl phosphate + L-glutamate + 2 ADP + phosphate + 2 H(+) [RHEA:18633]
  L-glutamine + H2O = L-glutamate + NH4(+) [RHEA:15889]
Step 1 of 1: carbamoyl-phosphate synthase (glutamine-hydrolyzing) (EC 6.3.5.5); carbamoyl-phosphate synthase (ammonia) (EC 6.3.4.16). Genes: carB (Mnod_4422, B8IBN9)
  hydrogencarbonate + L-glutamine + 2 ATP + H2O = carbamoyl phosphate + L-glutamate + 2 ADP + phosphate + 2 H(+) [RHEA:18633]
  hydrogencarbonate + NH4(+) + 2 ATP = carbamoyl phosphate + 2 ADP + phosphate + 2 H(+) [RHEA:18029]

Sub-pathway: L-arginine from L-ornithine and carbamoyl phosphate
Step 2 of 3: argininosuccinate synthase (EC 6.3.4.5). Genes: argG (Mnod_7386, B8IN07)
  L-citrulline + L-aspartate + ATP = 2-(N(omega)-L-arginino)succinate + AMP + diphosphate + H(+) [RHEA:10932]

Pathway: L-arginine biosynthesis (amino-acid biosynthesis) in Methylobacterium nodulans ORS 2060.
